L-isoleucine degradation I

Organism: Zea mays Ms71
Source: MaizeGDB_E2P2_Ms71 E2P2 pathway table (computationally predicted pathway/genome database)

Reaction steps:
1. L-isoleucine + 2-oxoglutarate => L-glutamate + (3S)-3-methyl-2-oxopentanoate (EC 2.6.1.42; BRANCHED-CHAINAMINOTRANSFERILEU-RXN)
   enzyme: branched-chain-amino-acid transaminase, encoded by Zm00035ab010170, Zm00035ab018060, Zm00035ab023360, Zm00035ab076200, Zm00035ab419220
2. (3S)-3-methyl-2-oxopentanoate + NAD+ + coenzyme A <=> 2-methylbutanoyl-CoA + NADH + CO2 (EC 1.2.1.25; 2KETO-3METHYLVALERATE-RXN)
   no enzyme is linked to this step in the database
3. 2-methylbutanoyl-CoA + an oxidized electron-transfer flavoprotein + H+ => (E)-2-methylcrotonoyl-CoA + a reduced electron-transfer flavoprotein (EC 1.3.8.5; 2-METHYLACYL-COA-DEHYDROGENASE-RXN)
   no enzyme is linked to this step in the database
4. (E)-2-methylcrotonoyl-CoA + H2O => (2S,3S)-3-hydroxy-2-methylbutanoyl-CoA (EC 4.2.1.17; TIGLYLCOA-HYDROXY-RXN)
   enzyme: enoyl-CoA hydratase, encoded by Zm00035ab023500, Zm00035ab119390, Zm00035ab119540, Zm00035ab119570, Zm00035ab210260, Zm00035ab245540, Zm00035ab245550, Zm00035ab258430, Zm00035ab258440, Zm00035ab296750, Zm00035ab331410, Zm00035ab353570
5. NAD+ + (2S,3S)-3-hydroxy-2-methylbutanoyl-CoA => H+ + NADH + 2-methylacetoacetyl-CoA (EC 1.1.1.178; 1.1.1.178-RXN)
   no enzyme is linked to this step in the database
6. 2-methylacetoacetyl-CoA + coenzyme A <=> propanoyl-CoA + acetyl-CoA (EC 2.3.1.16; METHYLACETOACETYLCOATHIOL-RXN)
   enzyme: acetyl-CoA C-acyltransferase, encoded by Zm00035ab060980, Zm00035ab180710, Zm00035ab229470, Zm00035ab238680, Zm00035ab245650, Zm00035ab269150, Zm00035ab360000

Genes (24): Zm00035ab010170, Zm00035ab018060, Zm00035ab023360, Zm00035ab076200, Zm00035ab419220, Zm00035ab023500, Zm00035ab119390, Zm00035ab119540, Zm00035ab119570, Zm00035ab210260, Zm00035ab245540, Zm00035ab245550, Zm00035ab258430, Zm00035ab258440, Zm00035ab296750, Zm00035ab331410, Zm00035ab353570, Zm00035ab060980, Zm00035ab180710, Zm00035ab229470, Zm00035ab238680, Zm00035ab245650, Zm00035ab269150, Zm00035ab360000

Identifier: ILEUDEG-PWY
Pathway class: L-isoleucine Degradation
Linked pathways: propanoyl-CoA -> propanoyl CoA degradation I
Evidence in the reference record: computational

Summary (from the reference record of this pathway):
In plants the branched-chain amino acids, leucine, isoleucine and valine, can be broken down. The end products of the catabolic pathways, acetyl-CoA, propionyl-CoA and acetoacetate, enter the TCA cycle to generate energy. The branched-chain amino acids promote their own degradations, but only during seed germination, senescence, or under sugar starvation. It suggests the degradation pathways provide alternative carbon sources for the plant during severe conditions. In addition, the branched-chain amino acids and their derived alpha-keto acids are cytotoxic. Thus the degradation pathways may be an important detoxification mechanism to prevent their build-up. Degradation of the three branched-chain amino acids shares the same enzymes for the initial steps. All the Arabidopsis enzymes for leucine degradation have been detected in mitochondria [PMID 14764908], suggesting a mitochondrial location of the pathway. A few later step enzymes for isoleucine and valine degradation were not detected in this organelle. Rather, they were found in peroxisomes. It is possible that the degradation of isoleucine and valine spans mitochondria and peroxisomes in Arabidopsis [PMID 14764908]. In some other plants including mung bean and sunflower, isolated peroxisomes can convert labeled branched-chain amino acids to propionyl- and acetyl-CoAs. It indicates peroxisomes could be the sole location of branched-chain amino acid degradation pathways in certain species [PMID 16666252, 16667190].
